Organism: Acidiluteibacter ferrifornacis. Proteins placed by automatic annotation (unreviewed entries).

Sub-pathway: pyridoxine 5'-phosphate from D-erythrose 4-phosphate
Step 3 of 5: phosphoserine transaminase (EC 2.6.1.52). Genes: serC (GQN54_04245, A0A6N9NHC4)
  4-(phosphooxy)-L-threonine + 2-oxoglutarate = (R)-3-hydroxy-2-oxo-4-phosphooxybutanoate + L-glutamate [RHEA:16573]
  O-phospho-L-serine + 2-oxoglutarate = 3-phosphooxypyruvate + L-glutamate [RHEA:14329]
Step 5 of 5: pyridoxine 5'-phosphate synthase (EC 2.6.99.2). Genes: pdxJ (GQN54_03395, A0A6N9NKI2)
  3-amino-2-oxopropyl phosphate + 1-deoxy-D-xylulose 5-phosphate = pyridoxine 5'-phosphate + phosphate + 2 H2O + H(+) [RHEA:15265]

Pathway: pyridoxine 5'-phosphate biosynthesis (cofactor biosynthesis) in Acidiluteibacter ferrifornacis.
